# Protein biosynthesis > translation initiation > Pre-Initiation Complex (PIC) module > eIF2 Met-tRNA binding factor activity > eIF2-alpha kinase co-activator (ILITHYIA/GCN1)

Organism: Oropetium thomaeum
Source: MapMan bin assignment (PLAZA 5.0)

Genes assigned to this bin (1):
- Ot_Chr4_g07963

Identifier: 17.4.1.2.6
Parent bin: Protein biosynthesis > translation initiation > Pre-Initiation Complex (PIC) module > eIF2 Met-tRNA binding factor activity
